Organism: Oceanispirochaeta crateris K2, genome GCF_008329965.1 (Spirochaetota); 2 of 8 orthologous groups of one pathway present.

- CysE, Serine acetyltransferase (COG1045; EC 2.3.1.30): EXM22_RS17810 (WP_149487819.1, 297 aa)
  L-serine + acetyl-CoA = O-acetyl-L-serine + CoA
- CysK, Cysteine synthase (COG0031; EC 2.5.1.47): EXM22_RS08290 (WP_149486062.1, 486 aa), EXM22_RS11765 (WP_246157013.1, 308 aa)
  O-acetyl-L-serine + hydrogen sulfide = L-cysteine + acetate
Not found in this genome: CysN (COG2895), MET3 (COG2046), CysC (COG0529), CysH (COG0175), CysJ (COG0369), CysI (COG0155)

Pathway or system: Cysteine biosynthesis.
